Pathway: Pentose and glucuronate interconversions - Edaphobacter sp. 12200R-103
KEGG pathway eda00040
Organism: Edaphobacter sp. 12200R-103 (Prokaryotes > Bacteria > Acidobacteriota > Edaphobacter)
Projected from a reference pathway through KEGG orthologs, so not all of it need apply to this organism.
Class: Metabolism > Carbohydrate metabolism

## Pectin degradation (module M00081, partly present)
(1) Pectin => Pectate. Pectin + n H2O <=> n Methanol + Pectate (R02362, EC 3.1.1.11). Catalysed by pectinesterase: GWR55_09045.
(2) Pectate => Digalacturonate. Pectate + H2O <=> Digalacturonate + Pectate (R02360, EC 3.2.1.15). Catalysed by polygalacturonase: GWR55_16700.
(3) Digalacturonate => D-Galacturonate. Reaction R07413. No gene is listed for this step.

## Further reactions
- UDP-glucose <=> UDP-glucuronate. UDP-glucose + H2O + 2 NAD+ <=> UDP-glucuronate + 2 NADH + 2 H+ (R00286, EC 1.1.1.22). Catalysed by UDPglucose 6-dehydrogenase: GWR55_05330.
- beta-D-Glucuronoside => D-Glucuronate. H2O + beta-D-Glucuronoside <=> D-Glucuronate + Alcohol (R01478, EC 3.2.1.31). Catalysed by beta-glucuronidase: GWR55_10220.
- Xylitol <=> D-Xylulose. Xylitol + NAD+ <=> D-Xylulose + NADH + H+ (R01896, EC 1.1.1.14). Catalysed by L-iditol 2-dehydrogenase: GWR55_04275, GWR55_04440, GWR55_08010.
- D-Xylulose <=> D-Xylulose 5-phosphate. ATP + D-Xylulose <=> ADP + D-Xylulose 5-phosphate (R01639, EC 2.7.1.17). Catalysed by xylulokinase: xylB (GWR55_02400).
- D-Glucose 1-phosphate => UDP-glucose. UTP + D-Glucose 1-phosphate <=> Diphosphate + UDP-glucose (R00289, EC 2.7.7.9). Catalysed by UTP--glucose-1-phosphate uridylyltransferase: galU (GWR55_12485).
- D-Glucuronate <=> D-Fructuronate (R01482, EC 5.3.1.12). Catalysed by glucuronate isomerase: uxaC (GWR55_03150).
- D-Mannonate <=> 2-Dehydro-3-deoxy-D-gluconate. D-Mannonate <=> 2-Dehydro-3-deoxy-D-gluconate + H2O (R05606, EC 4.2.1.8). Catalysed by mannonate dehydratase: GWR55_09010; mannonate dehydratase: GWR55_03555, GWR55_11310.
- D-Galacturonate <=> D-Tagaturonate (R01983, EC 5.3.1.12). Catalysed by glucuronate isomerase: uxaC.
- 3-Dehydro-L-gulonate <=> (4R,5S)-4,5,6-Trihydroxy-2,3-dioxohexanoate. 3-Dehydro-L-gulonate + NAD+ <=> (4R,5S)-4,5,6-Trihydroxy-2,3-dioxohexanoate + NADH + H+ (R02637, EC 1.1.1.130). Catalysed by 3-dehydro-L-gulonate 2-dehydrogenase: yiaK (GWR55_06525).
- 3-Dehydro-L-gulonate <=> (4R,5S)-4,5,6-Trihydroxy-2,3-dioxohexanoate. 3-Dehydro-L-gulonate + NADP+ <=> (4R,5S)-4,5,6-Trihydroxy-2,3-dioxohexanoate + NADPH + H+ (R02639, EC 1.1.1.130). Catalysed by 3-dehydro-L-gulonate 2-dehydrogenase: yiaK.
- L-Xylulose <=> L-Xylulose 1-phosphate. ATP + L-Xylulose <=> ADP + L-Xylulose 1-phosphate (R01902, EC 2.7.1.5). Catalysed by rhamnulokinase: GWR55_01180.
- L-Xylulose <=> L-Lyxose (R01906, EC 5.3.1.-). Catalysed by L-rhamnose isomerase / sugar isomerase: GWR55_01165.
- D-Xylose => D-Xylonolactone. D-Xylose + NAD+ <=> D-Xylonolactone + NADH + H+ (R01429, EC 1.1.1.175). Catalysed by D-xylose 1-dehydrogenase: GWR55_05485.
- D-Xylonate <=> 2-Dehydro-3-deoxy-D-xylonate. D-Xylonate <=> 2-Dehydro-3-deoxy-D-xylonate + H2O (R02429, EC 4.2.1.82). Catalysed by xylonate dehydratase: GWR55_11395.
- 2-Dehydro-3-deoxy-D-xylonate => 2,5-Dioxopentanoate. 2-Dehydro-3-deoxy-D-xylonate <=> 2,5-Dioxopentanoate + H2O (R09186, EC 4.2.1.141). Catalysed by 2-dehydro-3-deoxy-D-arabinonate dehydratase: GWR55_11400.
- 2,5-Dioxopentanoate => 2-Oxoglutarate. 2,5-Dioxopentanoate + NADP+ + H2O <=> 2-Oxoglutarate + NADPH + H+ (R00264, EC 1.2.1.26). Catalysed by 2,5-dioxopentanoate dehydrogenase: GWR55_11405.
- Xylitol => D-Xylose. Xylitol + Oxygen <=> D-Xylose + Hydrogen peroxide (R07152, EC 1.1.3.41). Catalysed by alditol oxidase: GWR55_02480.
- Pectate => D-Galacturonate. Pectate + H2O <=> D-Galacturonate + Pectate (R01982, EC 3.2.1.15). Catalysed by polygalacturonase: GWR55_16700.
- 4-(4-Deoxy-alpha-D-gluc-4-enuronosyl)-D-galacturonate => 5-Dehydro-4-deoxy-D-glucuronate. 4-(4-Deoxy-alpha-D-gluc-4-enuronosyl)-D-galacturonate <=> 2 5-Dehydro-4-deoxy-D-glucuronate (R04382, EC 4.2.2.6). Catalysed by oligogalacturonide lyase: GWR55_03200, GWR55_17370.
- 5-Dehydro-4-deoxy-D-glucuronate <=> (4S)-4,6-Dihydroxy-2,5-dioxohexanoate (R04383, EC 5.3.1.17). Catalysed by 4-deoxy-L-threo-5-hexosulose-uronate ketol-isomerase: kduI (GWR55_06500).
- Digalacturonate => 4-Deoxy-L-threo-hex-4-enopyranuronate. Digalacturonate <=> 4-Deoxy-L-threo-hex-4-enopyranuronate + D-Galacturonate (R13198, EC 4.2.2.6). Catalysed by oligogalacturonide lyase: GWR55_03200, GWR55_17370.
- 4-Deoxy-L-threo-hex-4-enopyranuronate <=> 5-Dehydro-4-deoxy-D-glucuronate (R13196, EC 4.2.99.25). Catalysed by unsaturated pyranuronate lyase: GWR55_17025.
- 2-Dehydro-3-deoxy-D-gluconate <=> (4S)-4,6-Dihydroxy-2,5-dioxohexanoate. 2-Dehydro-3-deoxy-D-gluconate + NAD+ <=> (4S)-4,6-Dihydroxy-2,5-dioxohexanoate + NADH + H+ (R01542, EC 1.1.1.127). Catalysed by 2-dehydro-3-deoxy-D-gluconate 5-dehydrogenase: GWR55_06505.
- D-Tagaturonate <=> D-Fructuronate (R11624, EC 5.1.2.7). Catalysed by tagaturonate epimerase: GWR55_05680.
- D-Ribulose 5-phosphate <=> D-Xylulose 5-phosphate (R01529, EC 5.1.3.1). Catalysed by ribulose-phosphate 3-epimerase: GWR55_10040.
- D-Ribulose <=> D-Ribulose 5-phosphate. ATP + D-Ribulose <=> ADP + D-Ribulose 5-phosphate (R01526, EC 2.7.1.16, 2.7.1.47). Catalysed by L-ribulokinase: GWR55_05085; D-ribulokinase: GWR55_16200.
- D-Ribulose 1-phosphate <=> Glycerone phosphate + Glycolaldehyde (R12696, EC 4.1.2.17). Catalysed by L-fuculose-phosphate aldolase: GWR55_10980.
- L-Arabinose <=> L-Ribulose (R01761, EC 5.3.1.4). Catalysed by L-arabinose isomerase: GWR55_04390.
- L-Ribulose <=> L-Ribulose 5-phosphate. ATP + L-Ribulose <=> ADP + L-Ribulose 5-phosphate (R02439, EC 2.7.1.16). Catalysed by L-ribulokinase: GWR55_05085.
- L-Ribulose 5-phosphate <=> D-Xylulose 5-phosphate (R05850, EC 5.1.3.4). Catalysed by L-ribulose-5-phosphate 4-epimerase: GWR55_05090.
